D-ribose degradation in Phytophthora infestans

Class: Carbohydrate metabolism. Proteins placed by automatic annotation (unreviewed entries).

Sub-pathway: D-ribose 5-phosphate from beta-D-ribopyranose
Step 2 of 2: ribokinase (EC 2.7.1.15). Genes: GN244_ATG17541 (A0A833SA28), GN244_ATG17540 (A0A833W6I1)
  D-ribose + ATP = D-ribose 5-phosphate + ADP + H(+) [RHEA:13697]
